Organism: Yokenella regensburgei W13, genome GCF_012109195.1 (Gammaproteobacteria); 15 of 15 orthologous groups of one pathway present.

- AccA, Acetyl-CoA carboxylase alpha subunit (COG0825; EC 6.4.1.2): HEC60_RS22065 (WP_006817232.1, 319 aa)
- AccB, Biotin carboxyl carrier protein (COG0511): HEC60_RS15765 (WP_167809597.1, 153 aa), HEC60_RS20670 (WP_038252422.1, 541 aa)
- AccC, Biotin carboxylase (COG0439; EC 6.3.4.14): HEC60_RS01745 (WP_167808560.1, 405 aa), HEC60_RS15770 (WP_006818039.1, 449 aa)
- AccD, Acetyl-CoA carboxylase beta subunit (COG0777; EC 6.4.1.2): HEC60_RS10995 (WP_006820995.1, 304 aa)
- FabD, Malonyl CoA-acyl carrier protein transacylase (COG0331; EC 2.3.1.39): HEC60_RS02790 (WP_167808649.1, 309 aa)
- FabH, 3-oxoacyl-[acyl-carrier-protein] synthase III (COG0332; EC 2.3.1.41;EC 2.3.1.180): HEC60_RS02785 (WP_167808648.1, 317 aa), HEC60_RS25685 (WP_280823201.1, 754 aa)
- FabG, 3-oxoacyl-[acyl-carrier-protein] reductase (COG1028; EC 1.1.1.100): HEC60_RS00270 (WP_167808484.1, 251 aa), HEC60_RS02795 (WP_006819485.1, 244 aa), HEC60_RS03475 (WP_167808730.1, 245 aa), HEC60_RS03625 (WP_167808756.1, 259 aa), HEC60_RS04670 (WP_167808829.1, 253 aa), HEC60_RS06315 (WP_038257400.1, 240 aa), HEC60_RS13355 (WP_167809469.1, 265 aa), HEC60_RS13515 (WP_161616179.1, 261 aa), HEC60_RS13815 (WP_167809500.1, 253 aa), HEC60_RS14185 (WP_167809517.1, 264 aa), HEC60_RS14220 (WP_038255554.1, 249 aa), HEC60_RS16885 (WP_006817660.1, 252 aa), HEC60_RS22565 (WP_167809963.1, 243 aa)
- FabA, 3-hydroxymyristoyl/3-hydroxydecanoyl-[acyl carrier protein] dehydratase (COG0764; EC 4.2.1.59): HEC60_RS01905 (WP_006819353.1, 172 aa), HEC60_RS22040 (WP_006817227.1, 151 aa), HEC60_RS22605 (WP_006818696.1, 117 aa)
- FabI, Enoyl-[acyl-carrier-protein] reductase (COG0623; EC 1.3.1.9): HEC60_RS04770 (WP_006819733.1, 262 aa)
- FabB, 3-oxoacyl-[acyl-carrier-protein] synthase (COG0304; EC 2.3.1.41): HEC60_RS02805 (WP_038258233.1, 413 aa), HEC60_RS11030 (WP_006821002.1, 403 aa), HEC60_RS22560 (WP_120817361.1, 409 aa), HEC60_RS22575 (WP_038254145.1, 389 aa)
- PaaJ, Acetyl-CoA acetyltransferase (COG0183; EC 2.3.1.9): HEC60_RS05185 (WP_006819827.1, 401 aa), HEC60_RS11110 (WP_006821020.1, 436 aa), HEC60_RS13825 (WP_038255399.1, 389 aa), HEC60_RS18950 (WP_161617523.1, 387 aa)
- FadB, 3-hydroxyacyl-CoA dehydrogenase (COG1250; EC 1.1.1.35): HEC60_RS05175 (WP_167808867.1, 472 aa), HEC60_RS11105 (WP_167809306.1, 716 aa), HEC60_RS18955 (WP_038252945.1, 729 aa)
- CaiD, Enoyl-CoA hydratase/carnithine racemase (COG1024; EC 4.2.1.17;EC 4.2.1.149): HEC60_RS04750 (WP_167808832.1, 289 aa), HEC60_RS04850 (WP_167808836.1, 261 aa), HEC60_RS05165 (WP_167808866.1, 255 aa), HEC60_RS05170 (WP_006819824.1, 264 aa), HEC60_RS11105 (WP_167809306.1, 716 aa), HEC60_RS14085 (WP_006818385.1, 261 aa), HEC60_RS18955 (WP_038252945.1, 729 aa)
- CaiA, Acyl-CoA dehydrogenase (COG1960; EC 1.3.99.-): HEC60_RS04865 (WP_167808838.1, 380 aa), HEC60_RS19895 (WP_167809794.1, 540 aa), HEC60_RS22260 (WP_006818600.1, 814 aa)
- AcpP, Acyl carrier protein (COG0236): HEC60_RS07270 (WP_167808997.1, 82 aa), HEC60_RS22620 (WP_167809967.1, 83 aa), HEC60_RS22625 (WP_023245908.1, 85 aa)

Pathway or system: Fatty acids biosynthesis.
